One subsystem of EMBL GEMs Leifsonia xyli subsp cynodontis DSM 46306, a genome-scale metabolic model of Leifsonia xyli subsp cynodontis DSM 46306: 9 reactions.
The model file names no subsystems; reactions are grouped by the subsystem or pathway that their identifiers have in BiGG, VMH, KEGG or MetaCyc, so a group may be only a fragment of its pathway.

1. FASm220
   3 H+ + (S)-Methylmalonyl-CoA + 2 NADPH + Arachidic acid -> CO2 + CoA + H2O + 2 NADP+ + Methyl behenic acid  (cytosol)

2. FASm240
   3 H+ + (S)-Methylmalonyl-CoA + 2 NADPH + Methyl behenic acid -> CO2 + CoA + H2O + 2 NADP+ + Dimethyl lignoceric acid  (cytosol)

3. FASm260
   3 H+ + (S)-Methylmalonyl-CoA + 2 NADPH + Dimethyl lignoceric acid -> CO2 + CoA + H2O + 2 NADP+ + Tri-methyl hexacosanoate  (cytosol)

4. FASm280
   3 H+ + (S)-Methylmalonyl-CoA + 2 NADPH + Tri-methyl hexacosanoate -> CO2 + CoA + H2O + 2 NADP+ + Tetra-methyl octacosanoate  (cytosol)

5. PDIMAS
   2 H+ + 2 Tetra-methyl octacosanoate + Phthiocerol A -> 2 H2O + Phthiocerol dimycocerosate A (Mtb)  (cytosol)

6. PREPTHS
   14 H+ + 2 Malonyl-CoA + 2 (S)-Methylmalonyl-CoA + 10 NADPH + Eicosanoyl-ACP (n-C20:0) -> 2 CO2 + 4 CoA + 5 H2O + 10 NADP+ + Phthiocerol precursor bound ACP  (cytosol)

7. PREPHACPH
   H2O + Phthiocerol precursor bound ACP -> Acyl carrier protein + H+ + Phthiocerol precursor  (cytosol)

8. PHTHDLS
   H+ + Phthiocerol precursor -> CO2 + Phthiodolone  (cytosol)

9. PHTHS
   S-Adenosyl-L-methionine + NADPH + Phthiodolone -> S-Adenosyl-L-homocysteine + NADP+ + Phthiocerol A  (cytosol)

Subsystem: Membrane Metabolism